Teichoic acid biosynthesis - Novosphingobium ginsenosidimutans
KEGG pathway ngf00552
Organism: Novosphingobium ginsenosidimutans (Prokaryotes > Bacteria > Alphaproteobacteria > Novosphingobium)
Genes are placed on KEGG's reference pathway by orthology. The organism may not use every step.
Class: Metabolism > Glycan biosynthesis and metabolism

## Reactions
  di-trans,poly-cis-Undecaprenyl diphosphate => di-trans,poly-cis-Undecaprenyl phosphate. di-trans,poly-cis-Undecaprenyl diphosphate + H2O <=> di-trans,poly-cis-Undecaprenyl phosphate + Orthophosphate (R05627, EC 3.6.1.27). Catalysed by undecaprenyl-diphosphatase: FRF71_07270.
